FMN biosynthesis in Spirosoma endbachense

Class: Cofactor biosynthesis. Proteins placed by automatic annotation (unreviewed entries).

Sub-pathway: FMN from riboflavin (ATP route)
Step 1 of 1: riboflavin kinase (EC 2.7.1.26); FAD synthase (EC 2.7.7.2). Genes: GJR95_08220 (A0A6P1VTF7)
  riboflavin + ATP = FMN + ADP + H(+) [RHEA:14357]
  FMN + ATP + H(+) = FAD + diphosphate [RHEA:17237]
